# Cell cycle organisation > mitosis and meiosis > meiotic recombination > DNA strand exchange > recombinase (DMC1)

Organism: Oryza brachyantha
Source: MapMan bin assignment (PLAZA 5.0)

Genes assigned to this bin (1):
- OB11G12300

Identifier: 13.3.5.4.1
Parent bin: Cell cycle organisation > mitosis and meiosis > meiotic recombination > DNA strand exchange
